One subsystem of EMBL GEMs Sulfurihydrogenibium yellowstonense SS 5, a genome-scale metabolic model of Sulfurihydrogenibium yellowstonense SS 5: 97 reactions and 20 genes.
The model file names no subsystems; reactions are grouped by the subsystem or pathway that their identifiers have in BiGG, VMH, KEGG or MetaCyc, so a group may be only a fragment of its pathway.

1. 3-oxoacyl-[acyl-carrier-protein] reductase (n-C4:0), EC 1.1.1.100
   Acetoacetyl-ACP + H+ + NADPH <-> (3R)-3-Hydroxyacyl-[acyl-carrier protein] + NADP+  (cytosol)
   Genes: WP_007545508.1

2. 3-hydroxyacyl-[acyl-carrier-protein] dehydratase (n-C4:0), EC 4.2.1.58
   (3R)-3-Hydroxyacyl-[acyl-carrier protein] -> But-2-enoyl-[acyl-carrier protein] + H2O  (cytosol)
   Genes: WP_007546461.1

3. Enoyl-[acyl-carrier-protein] reductase (NADH) (n-C4:0), EC 2.3.1.-
   But-2-enoyl-[acyl-carrier protein] + H+ + NADH -> Butyryl-ACP (n-C4:0ACP) + NAD+  (cytosol)
   Genes: WP_007547732.1

4. 3-oxoacyl-[acyl-carrier-protein] synthase (n-C6:0), EC 2.3.1.86
   Butyryl-ACP (n-C4:0ACP) + H+ + Malonyl-[acyl-carrier protein] -> 3-Oxohexanoyl-[acyl-carrier protein] + Acyl carrier protein + CO2  (cytosol)
   Genes: WP_007545511.1

5. 3-oxoacyl-[acyl-carrier-protein] reductase (n-C6:0), EC 2.3.1.86
   3-Oxohexanoyl-[acyl-carrier protein] + H+ + NADPH <-> (R)-3-Hydroxyhexanoyl-[acyl-carrier protein] + NADP+  (cytosol)
   Genes: WP_007545508.1

6. 3-hydroxyacyl-[acyl-carrier-protein] dehydratase (n-C6:0), EC 4.2.1.59
   (R)-3-Hydroxyhexanoyl-[acyl-carrier protein] -> H2O + Trans-Hex-2-enoyl-[acyl-carrier protein]  (cytosol)
   Genes: WP_007546461.1

7. Enoyl-[acyl-carrier-protein] reductase (NADH) (n-C6:0), EC 2.3.1.-
   H+ + NADH + Trans-Hex-2-enoyl-[acyl-carrier protein] -> Hexanoyl-ACP (n-C6:0ACP) + NAD+  (cytosol)
   Genes: WP_007547732.1

8. 3-oxoacyl-[acyl-carrier-protein] synthase (n-C8:0), EC 2.3.1.86
   H+ + Hexanoyl-ACP (n-C6:0ACP) + Malonyl-[acyl-carrier protein] -> 3-Oxooctanoyl-[acyl-carrier protein] + Acyl carrier protein + CO2  (cytosol)
   Genes: WP_007545511.1

9. 3-oxoacyl-[acyl-carrier-protein] reductase (n-C8:0), EC 2.3.1.86
   3-Oxooctanoyl-[acyl-carrier protein] + H+ + NADPH <-> (R)-3-Hydroxyoctanoyl-[acyl-carrier protein] + NADP+  (cytosol)
   Genes: WP_007545508.1

10. 3-hydroxyacyl-[acyl-carrier-protein] dehydratase (n-C8:0), EC 4.2.1.59
   (R)-3-Hydroxyoctanoyl-[acyl-carrier protein] -> H2O + Trans-Oct-2-enoyl-[acyl-carrier protein]  (cytosol)
   Genes: WP_007546461.1

11. Enoyl-[acyl-carrier-protein] reductase (NADH) (n-C8:0), EC 2.3.1.-
   H+ + NADH + Trans-Oct-2-enoyl-[acyl-carrier protein] -> NAD+ + Octanoyl-ACP (n-C8:0ACP)  (cytosol)
   Genes: WP_007547732.1

12. 3-oxoacyl-[acyl-carrier-protein] synthase (n-C10:0), EC 2.3.1.86
   H+ + Malonyl-[acyl-carrier protein] + Octanoyl-ACP (n-C8:0ACP) -> 3-Oxodecanoyl-[acyl-carrier protein] + Acyl carrier protein + CO2  (cytosol)
   Genes: WP_007545511.1

13. 3-oxoacyl-[acyl-carrier-protein] reductase (n-C10:0), EC 2.3.1.86
   3-Oxodecanoyl-[acyl-carrier protein] + H+ + NADPH <-> (R)-3-Hydroxydecanoyl-[acyl-carrier protein] + NADP+  (cytosol)
   Genes: WP_007545508.1

14. 3-hydroxyacyl-[acyl-carrier-protein] dehydratase (n-C10:0), EC 4.2.1.59
   (R)-3-Hydroxydecanoyl-[acyl-carrier protein] -> H2O + Trans-Dec-2-enoyl-[acyl-carrier protein]  (cytosol)
   Genes: WP_007546461.1

15. Enoyl-[acyl-carrier-protein] reductase (NADH) (n-C10:0), EC 2.3.1.-
   H+ + NADH + Trans-Dec-2-enoyl-[acyl-carrier protein] -> Decanoyl-ACP (n-C10:0ACP) + NAD+  (cytosol)
   Genes: WP_007547732.1

16. 3-oxoacyl-[acyl-carrier-protein] synthase (n-C12:0), EC 2.3.1.86
   Decanoyl-ACP (n-C10:0ACP) + H+ + Malonyl-[acyl-carrier protein] -> 3-Oxododecanoyl-[acyl-carrier protein] + Acyl carrier protein + CO2  (cytosol)
   Genes: WP_007545511.1

17. 3-oxoacyl-[acyl-carrier-protein] reductase (n-C12:0), EC 2.3.1.86
   3-Oxododecanoyl-[acyl-carrier protein] + H+ + NADPH <-> (R)-3-Hydroxydodecanoyl-[acyl-carrier protein] + NADP+  (cytosol)
   Genes: WP_007545508.1

18. 3-hydroxyacyl-[acyl-carrier-protein] dehydratase (n-C12:0), EC 4.2.1.59
   (R)-3-Hydroxydodecanoyl-[acyl-carrier protein] -> H2O + Trans-Dodec-2-enoyl-[acyl-carrier protein]  (cytosol)
   Genes: WP_007546461.1

19. Enoyl-[acyl-carrier-protein] reductase (NADH) (n-C12:0), EC 2.3.1.-
   H+ + NADH + Trans-Dodec-2-enoyl-[acyl-carrier protein] -> Dodecanoyl-ACP (n-C12:0ACP) + NAD+  (cytosol)
   Genes: WP_007547732.1

20. 3-oxoacyl-[acyl-carrier-protein] synthase (n-C14:0), EC 2.3.1.86
   Dodecanoyl-ACP (n-C12:0ACP) + H+ + Malonyl-[acyl-carrier protein] -> 3-Oxotetradecanoyl-[acyl-carrier protein] + Acyl carrier protein + CO2  (cytosol)
   Genes: WP_007545511.1

21. 3-oxoacyl-[acyl-carrier-protein] reductase (n-C14:0), EC 2.3.1.86
   3-Oxotetradecanoyl-[acyl-carrier protein] + H+ + NADPH <-> (R)-3-Hydroxytetradecanoyl-[acyl-carrier protein] + NADP+  (cytosol)
   Genes: WP_007545508.1

22. 3-hydroxyacyl-[acyl-carrier-protein] dehydratase (n-C14:0), EC 4.2.1.59
   (R)-3-Hydroxytetradecanoyl-[acyl-carrier protein] -> H2O + Trans-Tetradec-2-enoyl-[acyl-carrier protein]  (cytosol)
   Genes: WP_007546461.1

23. Enoyl-[acyl-carrier-protein] reductase (NADH) (n-C14:0), EC 2.3.1.-
   H+ + NADH + Trans-Tetradec-2-enoyl-[acyl-carrier protein] -> Myristoyl-ACP (n-C14:0ACP) + NAD+  (cytosol)
   Genes: WP_007547732.1

24. 3-oxoacyl-[acyl-carrier-protein] synthase (n-C16:0), EC 2.3.1.86
   H+ + Malonyl-[acyl-carrier protein] + Myristoyl-ACP (n-C14:0ACP) -> 3-Oxohexadecanoyl-[acyl-carrier protein] + Acyl carrier protein + CO2  (cytosol)
   Genes: WP_007545511.1

25. 3-oxoacyl-[acyl-carrier-protein] reductase (n-C16:0), EC 2.3.1.86
   3-Oxohexadecanoyl-[acyl-carrier protein] + H+ + NADPH <-> R-3-hydroxypalmitoyl-[acyl-carrier protein] + NADP+  (cytosol)
   Genes: WP_007545508.1

26. 3-hydroxyacyl-[acyl-carrier-protein] dehydratase (n-C16:0), EC 4.2.1.59
   R-3-hydroxypalmitoyl-[acyl-carrier protein] -> H2O + Trans-Hexadec-2-enoyl-[acyl-carrier protein]  (cytosol)
   Genes: WP_007546461.1

27. Enoyl-[acyl-carrier-protein] reductase (NADH) (n-C16:0), EC 1.3.1.9
   H+ + NADH + Trans-Hexadec-2-enoyl-[acyl-carrier protein] -> NAD+ + Palmitoyl-ACP (n-C16:0ACP)  (cytosol)
   Genes: WP_007547732.1

28. 3-oxoacyl-[acyl-carrier-protein] synthase (n-C18:0), EC 2.3.1.41
   H+ + Malonyl-[acyl-carrier protein] + Palmitoyl-ACP (n-C16:0ACP) -> 3-Oxooctadecanoyl-[acyl-carrier protein] + Acyl carrier protein + CO2  (cytosol)
   Genes: WP_007545511.1

29. 3-oxoacyl-[acyl-carrier-protein] reductase (n-C18:0), EC 1.1.1.100
   3-Oxooctadecanoyl-[acyl-carrier protein] + H+ + NADPH <-> (R)-3-Hydroxyoctadecanoyl-[acyl-carrier protein] + NADP+  (cytosol)
   Genes: WP_007545508.1

30. 3-hydroxyacyl-[acyl-carrier-protein] dehydratase (n-C18:0), EC 4.2.1.61
   (R)-3-Hydroxyoctadecanoyl-[acyl-carrier protein] -> H2O + Trans-octadec-2-enoyl-[acyl-carrier protein]  (cytosol)
   Genes: WP_007546461.1

31. Enoyl-[acyl-carrier-protein] reductase (NADH) (n-C18:0), EC 1.3.1.9
   H+ + NADH + Trans-octadec-2-enoyl-[acyl-carrier protein] -> NAD+ + Octadecanoyl-ACP (n-C18:0ACP)  (cytosol)
   Genes: WP_007547732.1

32. Enoyl-[acyl-carrier-protein] reductase (NADPH) (n-C18:0), EC 1.3.1.10
   H+ + NADPH + Trans-octadec-2-enoyl-[acyl-carrier protein] -> NADP+ + Octadecanoyl-ACP (n-C18:0ACP)  (cytosol)
   Genes: WP_007547732.1

33. Acyl-[acyl-carrier-protein] synthetase (n-C14:0), EC 6.2.1.20
   Acyl carrier protein + ATP + Tetradecanoate (n-C14:0) -> AMP + Myristoyl-ACP (n-C14:0ACP) + Diphosphate  (cytosol)
   Genes: WP_007545943.1

34. Acyl-[acyl-carrier-protein] synthetase  (n-C14:1), EC 6.2.1.20
   Acyl carrier protein + ATP + Tetradecenoate (n-C14:1) -> AMP + Diphosphate + Cis-tetradec-7-enoyl-[acyl-carrier protein] (n-C14:1)  (cytosol)
   Genes: WP_007545943.1

35. 3-oxoacyl-[acyl-carrier-protein] synthase (n-C16:1), EC 2.3.1.41
   H+ + Malonyl-[acyl-carrier protein] + Cis-tetradec-7-enoyl-[acyl-carrier protein] (n-C14:1) -> 3-oxo-cis-palm-9-eoyl-[acyl-carrier protein] + Acyl carrier protein + CO2  (cytosol)
   Genes: WP_007545511.1

36. 3-oxoacyl-[acyl-carrier-protein] reductase (n-C16:1), EC 1.1.1.100
   3-oxo-cis-palm-9-eoyl-[acyl-carrier protein] + H+ + NADPH -> (R)-3-hydroxy-cis-palm-9-eoyl-[acyl-carrier protein] + NADP+  (cytosol)
   Genes: WP_007545508.1

37. 3-hydroxyacyl-[acyl-carrier-protein] dehydratase (n-C16:1), EC 4.2.1.61
   (R)-3-hydroxy-cis-palm-9-eoyl-[acyl-carrier protein] -> H2O + Trans-3-cis-9-palmitoleoyl-[acyl-carrier protein]  (cytosol)
   Genes: WP_007546461.1

38. Enoyl-[acyl-carrier-protein] reductase (NADH) (n-C16:1), EC 1.3.1.9
   H+ + NADH + Trans-3-cis-9-palmitoleoyl-[acyl-carrier protein] -> Cis-hexadec-9-enoyl-[acyl-carrier protein] (n-C16:1) + NAD+  (cytosol)
   Genes: WP_007547732.1

39. 3-oxoacyl-[acyl-carrier-protein] synthase (n-C18:1), EC 2.3.1.179
   H+ + Cis-hexadec-9-enoyl-[acyl-carrier protein] (n-C16:1) + Malonyl-[acyl-carrier protein] -> 3-oxo-cis-vacc-11-enoyl-[acyl-carrier protein] + Acyl carrier protein + CO2  (cytosol)
   Genes: WP_007545511.1

40. 3-oxoacyl-[acyl-carrier-protein] reductase (n-C18:1), EC 1.1.1.100
   3-oxo-cis-vacc-11-enoyl-[acyl-carrier protein] + H+ + NADPH -> (R)-3-hydroxy-cis-vacc-11-enoyl-[acyl-carrier protein] + NADP+  (cytosol)
   Genes: WP_007545508.1

41. 3-hydroxyacyl-[acyl-carrier-protein] dehydratase (n-C18:1), EC 4.2.1.61
   (R)-3-hydroxy-cis-vacc-11-enoyl-[acyl-carrier protein] -> H2O + Trans-3-cis-11-vacceoyl-[acyl-carrier protein]  (cytosol)
   Genes: WP_007546461.1

42. Enoyl-[acyl-carrier-protein] reductase (NADH) (n-C18:1), EC 1.3.1.9
   H+ + NADH + Trans-3-cis-11-vacceoyl-[acyl-carrier protein] -> NAD+ + Cis-octadec-11-enoyl-[acyl-carrier protein] (n-C18:1)  (cytosol)
   Genes: WP_007547732.1

43. Enoyl-[acyl-carrier-protein] reductase (NADPH) (n-C18:1), EC 1.3.1.10
   H+ + NADPH + Trans-3-cis-11-vacceoyl-[acyl-carrier protein] -> NADP+ + Cis-octadec-11-enoyl-[acyl-carrier protein] (n-C18:1)  (cytosol)
   Genes: WP_007547732.1

44. Acyl-[acyl-carrier-protein] synthetase  (n-C16:0), EC 6.2.1.20
   Acyl carrier protein + ATP + Hexadecanoate (n-C16:0) -> AMP + Palmitoyl-ACP (n-C16:0ACP) + Diphosphate  (cytosol)
   Genes: WP_007545943.1

45. Acyl-[acyl-carrier-protein] synthetase  (n-C16:1)
   Acyl carrier protein + ATP + Hexadecenoate (n-C16:1) -> AMP + Cis-hexadec-9-enoyl-[acyl-carrier protein] (n-C16:1) + Diphosphate  (cytosol)
   Genes: WP_007545943.1

46. Acyl-[acyl-carrier-protein] synthetase  (n-C18:1)
   Acyl carrier protein + ATP + Octadecenoate (n-C18:1) -> AMP + Cis-octadec-11-enoyl-[acyl-carrier protein] (n-C18:1) + Diphosphate  (cytosol)
   Genes: WP_007545943.1

47. Acyl-[acyl-carrier-protein] synthetase  (n-C18:0), EC 6.2.1.20
   Acyl carrier protein + ATP + Octadecanoate (n-C18:0) -> AMP + Octadecanoyl-ACP (n-C18:0ACP) + Diphosphate  (cytosol)
   Genes: WP_007545943.1

48. Acyl-[acyl-carrier-protein] synthetase  (n-C12:0), EC 6.2.1.
   Acyl carrier protein + ATP + Dodecanoate (n-C12:0) -> AMP + Dodecanoyl-ACP (n-C12:0ACP) + Diphosphate  (cytosol)
   Genes: WP_007545943.1

49. Acyl-[acyl-carrier-protein] synthetase  (n-C10:0), EC 6.2.1.20
   Acyl carrier protein + ATP + Decanoate (n-C10:0) -> AMP + Decanoyl-ACP (n-C10:0ACP) + Diphosphate  (cytosol)
   Genes: WP_007545943.1

50. Acyl-[acyl-carrier-protein] synthetase  (n-C8:0), EC 6.2.1.
   Acyl carrier protein + ATP + Octanoate (n-C8:0) -> AMP + Octanoyl-ACP (n-C8:0ACP) + Diphosphate  (cytosol)
   Genes: WP_007545943.1

51. Enoyl-[acyl-carrier-protein] reductase (NADPH) (n-C16:1), EC 1.3.1.10
   H+ + NADPH + Trans-3-cis-9-palmitoleoyl-[acyl-carrier protein] -> Cis-hexadec-9-enoyl-[acyl-carrier protein] (n-C16:1) + NADP+  (cytosol)
   Genes: WP_007547732.1

52. Enoyl-[acyl-carrier-protein] reductase (NADPH) (n-C16:0), EC 1.3.1.10
   H+ + NADPH + Trans-Hexadec-2-enoyl-[acyl-carrier protein] -> NADP+ + Palmitoyl-ACP (n-C16:0ACP)  (cytosol)
   Genes: WP_007547732.1

53. Enoyl-[acyl-carrier-protein] reductase (NADPH) (n-C14:0), EC 2.3.1.86
   H+ + NADPH + Trans-Tetradec-2-enoyl-[acyl-carrier protein] -> Myristoyl-ACP (n-C14:0ACP) + NADP+  (cytosol)
   Genes: WP_007547732.1

54. Enoyl-[acyl-carrier-protein] reductase (NADPH) (n-C12:0), EC 2.3.1.86
   H+ + NADPH + Trans-Dodec-2-enoyl-[acyl-carrier protein] -> Dodecanoyl-ACP (n-C12:0ACP) + NADP+  (cytosol)
   Genes: WP_007547732.1

55. Enoyl-[acyl-carrier-protein] reductase (NADPH) (n-C10:0), EC 2.3.1.86
   H+ + NADPH + Trans-Dec-2-enoyl-[acyl-carrier protein] -> Decanoyl-ACP (n-C10:0ACP) + NADP+  (cytosol)
   Genes: WP_007547732.1

56. Trans-2-decenoyl-ACP isomerase
   Trans-Dec-2-enoyl-[acyl-carrier protein] <-> Cis-dec-3-enoyl-[acyl-carrier protein] (n-C10:1)  (cytosol)
   Genes: WP_007546461.1

57. 3-oxoacyl-[acyl-carrier-protein] synthase (n-C12:1), EC 2.3.1.41
   Cis-dec-3-enoyl-[acyl-carrier protein] (n-C10:1) + H+ + Malonyl-[acyl-carrier protein] -> 3-oxo-cis-dodec-5-enoyl-[acyl-carrier protein] + Acyl carrier protein + CO2  (cytosol)
   Genes: WP_007545511.1

58. 3-oxoacyl-[acyl-carrier-protein] reductase (n-C12:1), EC 1.1.1.100
   3-oxo-cis-dodec-5-enoyl-[acyl-carrier protein] + H+ + NADPH -> (R)-3-hydroxy-cis-dodec-5-enoyl-[acyl-carrier protein] + NADP+  (cytosol)
   Genes: WP_007545508.1

59. 3-hydroxyacyl-[acyl-carrier-protein] dehydratase (n-C12:1), EC 4.2.1.61
   (R)-3-hydroxy-cis-dodec-5-enoyl-[acyl-carrier protein] -> H2O + Trans-3-cis-5-dodecenoyl-[acyl-carrier protein]  (cytosol)
   Genes: WP_007546461.1

60. Enoyl-[acyl-carrier-protein] reductase (NADH) (n-C12:1), EC 1.3.1.9
   H+ + NADH + Trans-3-cis-5-dodecenoyl-[acyl-carrier protein] -> Cis-dodec-5-enoyl-[acyl-carrier protein] (n-C12:1) + NAD+  (cytosol)
   Genes: WP_007547732.1

61. 3-oxoacyl-[acyl-carrier-protein] synthase (n-C14:1), EC 2.3.1.41
   Cis-dodec-5-enoyl-[acyl-carrier protein] (n-C12:1) + H+ + Malonyl-[acyl-carrier protein] -> 3-oxo-cis-myristol-7-eoyl-[acyl-carrier protein] + Acyl carrier protein + CO2  (cytosol)
   Genes: WP_007545511.1

62. 3-oxoacyl-[acyl-carrier-protein] reductase (n-C14:1), EC 1.1.1.100
   3-oxo-cis-myristol-7-eoyl-[acyl-carrier protein] + H+ + NADPH -> (R)-3-hydroxy-cis-myristol-7-eoyl-[acyl-carrier protein] + NADP+  (cytosol)
   Genes: WP_007545508.1

63. 3-hydroxyacyl-[acyl-carrier-protein] dehydratase (n-C14:1), EC 4.2.1.61
   (R)-3-hydroxy-cis-myristol-7-eoyl-[acyl-carrier protein] -> H2O + Trans-3-cis-7-myristoleoyl-[acyl-carrier protein]  (cytosol)
   Genes: WP_007546461.1

64. Enoyl-[acyl-carrier-protein] reductase (NADH) (n-C14:1), EC 1.3.1.9
   H+ + NADH + Trans-3-cis-7-myristoleoyl-[acyl-carrier protein] -> NAD+ + Cis-tetradec-7-enoyl-[acyl-carrier protein] (n-C14:1)  (cytosol)
   Genes: WP_007547732.1

65. Enoyl-[acyl-carrier-protein] reductase (NADPH) (n-C14:1), EC 1.3.1.10
   H+ + NADPH + Trans-3-cis-7-myristoleoyl-[acyl-carrier protein] -> NADP+ + Cis-tetradec-7-enoyl-[acyl-carrier protein] (n-C14:1)  (cytosol)
   Genes: WP_007547732.1

66. Enoyl-[acyl-carrier-protein] reductase (NADPH) (n-C12:1), EC 1.3.1.10
   H+ + NADPH + Trans-3-cis-5-dodecenoyl-[acyl-carrier protein] -> Cis-dodec-5-enoyl-[acyl-carrier protein] (n-C12:1) + NADP+  (cytosol)
   Genes: WP_007547732.1

67. Enoyl-[acyl-carrier-protein] reductase (NADPH) (n-C8:0), EC 2.3.1.86
   H+ + NADPH + Trans-Oct-2-enoyl-[acyl-carrier protein] -> NADP+ + Octanoyl-ACP (n-C8:0ACP)  (cytosol)
   Genes: WP_007547732.1

68. Enoyl-[acyl-carrier-protein] reductase (NADPH) (n-C6:0), EC 2.3.1.86
   H+ + NADPH + Trans-Hex-2-enoyl-[acyl-carrier protein] -> Hexanoyl-ACP (n-C6:0ACP) + NADP+  (cytosol)
   Genes: WP_007547732.1

69. Enoyl-[acyl-carrier-protein] reductase (NADPH) (n-C4:0), EC 2.3.1.86
   But-2-enoyl-[acyl-carrier protein] + H+ + NADPH -> Butyryl-ACP (n-C4:0ACP) + NADP+  (cytosol)
   Genes: WP_007547732.1

70. D-alanine-D-alanine ligase (reversible), EC 6.3.2.4
   2 D-Alanine + ATP <-> ADP + D-Alanyl-D-alanine + H+ + Phosphate  (cytosol)
   Genes: WP_007545576.1

71. UDP-N-acetylmuramoyl-L-alanyl-D-glutamyl-meso-2,6-diaminopimeloyl-D-alanyl-D-alanine synthetase, EC 6.3.2.10
   D-Alanyl-D-alanine + ATP + UDP-N-acetylmuramoyl-L-alanyl-D-gamma-glutamyl-meso-2,6-diaminopimelate -> ADP + H+ + Phosphate + UDP-N-acetylmuramoyl-L-alanyl-D-glutamyl-meso-2,6-diaminopimeloyl-D-alanyl-D-alanine  (cytosol)
   Genes: WP_007545672.1

72. Phospho-N-acetylmuramoyl-pentapeptide-transferase (meso-2,6-diaminopimelate), EC 2.7.8.13
   Undecaprenyl phosphate + UDP-N-acetylmuramoyl-L-alanyl-D-glutamyl-meso-2,6-diaminopimeloyl-D-alanyl-D-alanine -> Undecaprenyl-diphospho-N-acetylmuramoyl-L-alanyl-D-glutamyl-meso-2,6-diaminopimeloyl-D-alanyl-D-alanine + UMP  (cytosol)
   Genes: WP_007546383.1

73. UDP-N-acetylglucosamine-N-acetylmuramyl-(pentapeptide)pyrophosphoryl-undecaprenol N-acetylglucosamine transferase, EC 2.4.1.227
   UDP-N-acetyl-D-glucosamine + Undecaprenyl-diphospho-N-acetylmuramoyl-L-alanyl-D-glutamyl-meso-2,6-diaminopimeloyl-D-alanyl-D-alanine -> H+ + Undecaprenyl-diphospho-N-acetylmuramoyl-(N-acetylglucosamine)-L-ala-D-glu-meso-2,6-diaminopimeloyl-D-ala-D-ala + UDP  (cytosol)
   Genes: WP_007545572.1

74. PBP substrate translocator
   Undecaprenyl-diphospho-N-acetylmuramoyl-(N-acetylglucosamine)-L-ala-D-glu-meso-2,6-diaminopimeloyl-D-ala-D-ala [cytosol] <-> Undecaprenyl-diphospho-N-acetylmuramoyl-(N-acetylglucosamine)-L-ala-D-glu-meso-2,6-diaminopimeloyl-D-ala-D-ala [extracellular space]

75. Fatty-acid-CoA thioesterase (decanoate), EC 3.1.2.2
   Decanoyl-CoA (n-C10:0CoA) + H2O -> CoA + Decanoate (n-C10:0) + H+  (cytosol)

76. Fatty-acid-CoA thioesterase (octadecenoate)
   H2O + Octadecenoyl-CoA (n-C18:1CoA) -> CoA + H+ + Octadecenoate (n-C18:1)  (cytosol)

77. Fatty-acid-CoA thioesterase (octanoate)
   H2O + Octanoyl-CoA (n-C8:0CoA) -> CoA + H+ + Octanoate (n-C8:0)  (cytosol)

78. Fatty-acid-CoA ligase (tetradecenoate transport via vectoral Co-A coupling)
   ATP [cytosol] + CoA [cytosol] + H+ [periplasm] + Tetradecenoate (n-C14:1) [periplasm] -> AMP [cytosol] + H+ [cytosol] + Diphosphate [cytosol] + Tetradecenoyl-CoA (n-C14:1CoA) [cytosol]

79. Fatty-acid-CoA ligase (hexadecenoate transport via vectoral Co-A coupling)
   ATP [cytosol] + CoA [cytosol] + H+ [periplasm] + Hexadecenoate (n-C16:1) [periplasm] -> AMP [cytosol] + H+ [cytosol] + Hexadecenoyl-CoA (n-C16:1CoA) [cytosol] + Diphosphate [cytosol]

80. Fatty-acid-CoA thioesterase (hexadecenoate)
   H2O + Hexadecenoyl-CoA (n-C16:1CoA) -> CoA + H+ + Hexadecenoate (n-C16:1)  (cytosol)

81. Fatty-acid-CoA ligase (octadecanoate transport via vectoral Co-A coupling)
   ATP [cytosol] + CoA [cytosol] + H+ [periplasm] + Octadecanoate (n-C18:0) [periplasm] -> AMP [cytosol] + H+ [cytosol] + Diphosphate [cytosol] + Stearoyl-CoA (n-C18:0CoA) [cytosol]

82. Glucosamine-1-phosphate N-acetyltransferase, EC 2.3.1.157
   Acetyl-CoA + D-Glucosamine 1-phosphate -> N-Acetyl-D-glucosamine 1-phosphate + CoA + H+  (cytosol)
   Genes: WP_007547352.1

83. UDP-N-acetylglucosamine diphosphorylase, EC 2.7.7.23
   N-Acetyl-D-glucosamine 1-phosphate + H+ + UTP -> Diphosphate + UDP-N-acetyl-D-glucosamine  (cytosol)
   Genes: WP_007547352.1

84. UDP-N-acetylglucosamine 1-carboxyvinyltransferase, EC 2.5.1.7
   Phosphoenolpyruvate + UDP-N-acetyl-D-glucosamine -> Phosphate + UDP-N-acetyl-3-O-(1-carboxyvinyl)-D-glucosamine  (cytosol)
   Genes: WP_007545732.1

85. UDP-N-acetylenolpyruvoylglucosamine reductase, EC 1.3.1.98
   H+ + NADPH + UDP-N-acetyl-3-O-(1-carboxyvinyl)-D-glucosamine -> NADP+ + UDP-N-acetylmuramate  (cytosol)
   Genes: WP_007545575.1

86. UDP-N-acetylmuramoyl-L-alanine synthetase, EC 6.3.2.8
   L-Alanine + ATP + UDP-N-acetylmuramate -> ADP + H+ + Phosphate + UDP-N-acetylmuramoyl-L-alanine  (cytosol)
   Genes: WP_007546961.1

87. UDP-N-acetylmuramoyl-L-alanyl-D-glutamate synthetase, EC 6.3.2.9
   ATP + D-Glutamate + UDP-N-acetylmuramoyl-L-alanine -> ADP + H+ + Phosphate + UDP-N-acetylmuramoyl-L-alanyl-D-glutamate  (cytosol)

88. UDP-N-acetylmuramoyl-L-alanyl-D-glutamyl-meso-2,6-diaminopimelate synthetase, EC 6.3.2.13
   Meso-2,6-Diaminoheptanedioate + ATP + UDP-N-acetylmuramoyl-L-alanyl-D-glutamate -> ADP + H+ + Phosphate + UDP-N-acetylmuramoyl-L-alanyl-D-gamma-glutamyl-meso-2,6-diaminopimelate  (cytosol)
   Genes: WP_007546963.1

89. UTP-glucose-1-phosphate uridylyltransferase (irreversible), EC 2.7.7.9
   D-Glucose 1-phosphate + H+ + UTP -> Diphosphate + UDPglucose  (cytosol)
   Genes: WP_007546444.1

90. UDPglucose 6-dehydrogenase, EC 1.1.1.22
   H2O + 2 NAD+ + UDPglucose -> 3 H+ + 2 NADH + UDP-D-glucuronate  (cytosol)
   Genes: WP_007545437.1

91. Glutamate racemase, EC 5.1.1.3
   D-Glutamate <-> L-Glutamate  (cytosol)
   Genes: WP_007545784.1

92. Myo-inositol 1-phosphatase, EC 3.1.3.25
   H2O + 1D-myo-Inositol 1-phosphate -> Myo-Inositol + Phosphate  (cytosol)
   Genes: WP_007546514.1

93. Phosphoglucosamine mutase, EC 5.4.2.10
   D-Glucosamine 1-phosphate <-> D-Glucosamine 6-phosphate  (cytosol)

94. Undecaprenyl-diphosphatase
   H2O + Undecaprenyl diphosphate -> H+ + Phosphate + Undecaprenyl phosphate  (cytosol)
   Genes: WP_007545624.1

95. Undecaprenyl phosphate 4-amino-4-deoxy L-arabinose synthase
   Undecaprenyl phosphate + Uridine 5''-diphospho-{beta}-4-deoxy-4-amino-L-arabinose -> Undecaprenyl phosphate-4-amino-4-deoxy-L-arabinose + UDP  (cytosol)

96. GDP-mannose phyrophosphatase, EC 3.6.1.21
   GDP-D-mannose + H2O -> GMP + 2 H+ + D-Mannose 1-phosphate  (cytosol)

97. Mannose-1-phosphate guanylyltransferase (GDP), EC 2.7.7.22
   GDP + H+ + D-Mannose 1-phosphate -> GDP-D-mannose + Phosphate  (cytosol)
   Genes: WP_007545753.1

Genes: WP_007546461.1, WP_007545508.1, WP_007545511.1, WP_007545943.1, WP_007545576.1, WP_007547732.1, WP_007547352.1, WP_007546444.1, WP_007545784.1, WP_007545753.1, WP_007546514.1, WP_007546383.1, WP_007546963.1, WP_007545732.1, WP_007545572.1, WP_007546961.1, WP_007545575.1, WP_007545624.1, WP_007545437.1, WP_007545672.1

Subsystem: Cell Envelope Biosynthesis